AGORA2 Megasphaera micronuciformis F0359: Pyruvate metabolism
Organism: Megasphaera micronuciformis F0359
12 reactions and 14 genes.
Reactions are grouped by the subsystem they have in other AGORA2 strains.

1. Acetyl-CoA:carbon-dioxide ligase (ADP-forming) (ACCOACL), EC 6.4.1.2
   Acetyl-CoA + Carboxybiotin-carboxyl-carrier protein -> Holocarboxylase (biotin covalent bound to Lys residue of apoC) + Malonyl-CoA  (cytoplasm)
   Genes: HMPREF9429_RS07600 and HMPREF9429_RS07600
   MetaNetX MNXR48676

2. acetate kinase (ACKr), EC 2.7.2.1
   Acetate + ATP <-> Acetyl phosphate + ADP  (cytoplasm)
   Genes: HMPREF9429_RS07555
   MetaNetX MNXR390

3. phosphotransacetylase (PTAr), EC 2.3.1.8
   Acetyl-CoA + phosphate <-> Acetyl phosphate + CoA  (cytoplasm)
   Genes: HMPREF9429_RS08175
   MetaNetX MNXR4502

4. alcohol dehydrogenase (glycerol) (ALCD19), EC 1.1.1.1
   D-Glyceraldehyde + H+ + NADH <-> Glycerol + NAD+  (cytoplasm)
   Genes: HMPREF9429_RS03320
   MetaNetX MNXR68334

5. alcohol dehydrogenase (butanol) (ALCD4), EC 1.1.1.-
   butanol + NAD+ <-> Butanal + H+ + NADH  (cytoplasm)
   Genes: unknown gene and HMPREF9429_RS03545
   MetaNetX MNXR15352

6. Lactaldehyde Dehydrogenase (LCADi), EC 1.2.1.22
   H2O + (S)-lactaldehyde + NAD+ -> 2 H+ + L-lactate + NADH  (cytoplasm)
   Genes: HMPREF9429_RS08465
   Rhea 14280; KEGG R01446; MetaNetX MNXR101018

7. L-Lactate dehydrogenase, irreversible (L_LACD)
   2 Ferricytochrome c + L-lactate -> 2 Ferrocytochrome C + 2 H+ + Pyruvate  (cytoplasm)
   Genes: HMPREF9429_RS00215 or HMPREF9429_RS08165 or HMPREF9429_RS03105

8. Pyruvate-flavodoxin oxidoreductase (EC 1.2.7.-) (POR4), EC 1.2.7.1
   Acetyl-CoA + CO2 + Reduced ferredoxin <-> CoA + Oxidized ferredoxin + H+ + Pyruvate  (cytoplasm)
   Genes: HMPREF9429_RS07500 or HMPREF9429_RS00240 or HMPREF9429_RS04505
   MetaNetX MNXR84837

9. L-Lactate dehydrogenase (ubiquinone) (L_LACD2), EC 1.1.2.3
   L-lactate + Ubiquinone-8 -> Pyruvate + Ubiquinol-8  (cytoplasm)
   Genes: HMPREF9429_RS00215 or HMPREF9429_RS08165 or HMPREF9429_RS03105
   MetaNetX MNXR55668

10. L-Lactate dehydrogenase (menaquinone) (L_LACD3), EC 1.1.2.3
   L-lactate + Menaquinone 8 -> Menaquinol 8 + Pyruvate  (cytoplasm)
   Genes: HMPREF9429_RS00215 or HMPREF9429_RS03105 or HMPREF9429_RS08165
   MetaNetX MNXR69304

11. Hydroxyacylglutathione Hydrolase (GLYOX), EC 3.1.2.6
   H2O + (R)-S-lactoylglutathionate(1-) -> Reduced glutathione + H+ + D-lactate  (cytoplasm)
   Genes: HMPREF9429_RS07480
   Rhea 25248; KEGG R01736; MetaNetX MNXR100353

12. Lactoylglutathione Lyase (LGTHL), EC 4.4.1.5
   Reduced glutathione + methylglyoxal -> (R)-S-lactoylglutathionate(1-)  (cytoplasm)
   Genes: HMPREF9429_RS02950
   Rhea 19072; KEGG R02530; MetaNetX MNXR100355